Organism: Pseudohongiella acticola. Proteins placed by automatic annotation (unreviewed entries).

Sub-pathway: 5-aminolevulinate from L-glutamyl-tRNA(Glu)
Step 1 of 2: glutamyl-tRNA reductase (EC 1.2.1.70). Genes: hemA (PHACT_05440, A0A1E8CJJ2)
  (S)-4-amino-5-oxopentanoate + tRNA(Glu) + NADP(+) = L-glutamyl-tRNA(Glu) + NADPH + H(+) [RHEA:12344]
Step 2 of 2: glutamate-1-semialdehyde 2,1-aminomutase (EC 5.4.3.8). Genes: hemL (PHACT_12155, A0A1E8CN11)
  (S)-4-amino-5-oxopentanoate = 5-aminolevulinate [RHEA:14265]

Sub-pathway: coproporphyrinogen-III from 5-aminolevulinate
Step 1 of 4: porphobilinogen synthase (EC 4.2.1.24). Genes: PHACT_07065 (A0A1E8CKI8)
  2 5-aminolevulinate = porphobilinogen + 2 H2O + H(+) [RHEA:24064]
Step 2 of 4: hydroxymethylbilane synthase (EC 2.5.1.61). Genes: hemC (PHACT_07100, A0A1E8CKX6)
  4 porphobilinogen + H2O = hydroxymethylbilane + 4 NH4(+) [RHEA:13185]
Step 3 of 4: uroporphyrinogen-III synthase (EC 4.2.1.75). Genes: PHACT_07095 (A0A1E8CKJ5)
  hydroxymethylbilane = uroporphyrinogen III + H2O [RHEA:18965]
Step 4 of 4: uroporphyrinogen decarboxylase (EC 4.1.1.37). Genes: hemE (PHACT_11270, A0A1E8CMK3)
  uroporphyrinogen III + 4 H(+) = coproporphyrinogen III + 4 CO2 [RHEA:19865]

Sub-pathway: protoporphyrinogen-IX from coproporphyrinogen-III (O2 route)
Step 1 of 1: coproporphyrinogen oxidase (EC 1.3.3.3). Genes: hemF (PHACT_09225, A0A1E8CP67)
  coproporphyrinogen III + O2 + 2 H(+) = protoporphyrinogen IX + 2 CO2 + 2 H2O [RHEA:18257]

Sub-pathway: protoporphyrin-IX from protoporphyrinogen-IX
Step 1 of 1. Genes: PHACT_12170 (A0A1E8CMU6)
  protoporphyrinogen IX + 3 A = protoporphyrin IX + 3 AH2 [RHEA:62000]

Pathway: protoporphyrin-IX biosynthesis (porphyrin-containing compound metabolism) in Pseudohongiella acticola.
